Lipid metabolism > fatty acid metabolism > fatty acid degradation > glyoxylate cycle > malate synthase
Marchantia polymorpha, MapMan bin assignment (MapMan store resource 538)

Identifier: 5.1.9.6.4
Parent bin: Lipid metabolism > fatty acid metabolism > fatty acid degradation > glyoxylate cycle

Genes assigned to this bin (1):
- mapoly0154s0035
